Protein biosynthesis > translation initiation > Pre-Initiation Complex (PIC) module > eIF2 Met-tRNA binding factor activity
Chara braunii, MapMan bin assignment (PLAZA 5.0)

Identifier: 17.4.1.2
Parent bin: Protein biosynthesis > translation initiation > Pre-Initiation Complex (PIC) module
Child terms with annotated genes: Protein biosynthesis > translation initiation > Pre-Initiation Complex (PIC) module > eIF2 Met-tRNA binding factor activity > eIF2 Met-tRNA binding factor complex (5); Protein biosynthesis > translation initiation > Pre-Initiation Complex (PIC) module > eIF2 Met-tRNA binding factor activity > eIF2-GTP hydrolysis activating factor (eIF5) (1); Protein biosynthesis > translation initiation > Pre-Initiation Complex (PIC) module > eIF2 Met-tRNA binding factor activity > eIF2-GDP recycling complex (eIF2B) (4); Protein biosynthesis > translation initiation > Pre-Initiation Complex (PIC) module > eIF2 Met-tRNA binding factor activity > eIF2-regulatory factor (eIF5C) (1); Protein biosynthesis > translation initiation > Pre-Initiation Complex (PIC) module > eIF2 Met-tRNA binding factor activity > eIF2-alpha kinase co-activator (ILITHYIA/GCN1) (1); Protein biosynthesis > translation initiation > Pre-Initiation Complex (PIC) module > eIF2 Met-tRNA binding factor activity > eIF2-alpha kinase regulator (GCN20) (1)

Protein biosynthesis > translation initiation > Pre-Initiation Complex (PIC) module > eIF2 Met-tRNA binding factor activity > eIF2 Met-tRNA binding factor complex (5):
CBR_g38890, CBR_g38393, CBR_g3642, CBR_g16943, CBR_g4284

Protein biosynthesis > translation initiation > Pre-Initiation Complex (PIC) module > eIF2 Met-tRNA binding factor activity > eIF2-GTP hydrolysis activating factor (eIF5) (1):
CBR_g28569

Protein biosynthesis > translation initiation > Pre-Initiation Complex (PIC) module > eIF2 Met-tRNA binding factor activity > eIF2-GDP recycling complex (eIF2B) (4):
CBR_g54067, CBR_g23483, CBR_g42076, CBR_g34315

Protein biosynthesis > translation initiation > Pre-Initiation Complex (PIC) module > eIF2 Met-tRNA binding factor activity > eIF2-regulatory factor (eIF5C) (1):
CBR_g21840

Protein biosynthesis > translation initiation > Pre-Initiation Complex (PIC) module > eIF2 Met-tRNA binding factor activity > eIF2-alpha kinase co-activator (ILITHYIA/GCN1) (1):
CBR_g28040

Protein biosynthesis > translation initiation > Pre-Initiation Complex (PIC) module > eIF2 Met-tRNA binding factor activity > eIF2-alpha kinase regulator (GCN20) (1):
CBR_g19498
